DNA replication in Parasphaerochaeta coccoides DSM 17374

Class: Genetic information processing. Proteins placed by automatic annotation (unreviewed entries).

Member: ribonucleoside-diphosphate reductase (EC 1.17.4.1). Genes: Spico_1765 (F4GLD1), Spico_1766 (F4GLD2)
  a 2'-deoxyribonucleoside 5'-diphosphate + [thioredoxin]-disulfide + H2O = a ribonucleoside 5'-diphosphate + [thioredoxin]-dithiol [RHEA:23252]
